Organism: secondary endosymbiont of Heteropsylla cubana. Proteins placed by automatic annotation (unreviewed entries).

Sub-pathway: malonyl-CoA from acetyl-CoA
Step 1 of 1: biotin carboxylase (EC 6.3.4.14). Genes: A35E_00039 (J3Z509)
  N(6)-biotinyl-L-lysyl-[protein] + hydrogencarbonate + ATP = N(6)-carboxybiotinyl-L-lysyl-[protein] + ADP + phosphate + H(+) [RHEA:13501]
Step 1 of 1: acetyl-CoA carboxytransferase (EC 2.1.3.15). Genes: accD (A35E_00169, J3TYK7), accA (A35E_00511, J3TZ81)
  N(6)-carboxybiotinyl-L-lysyl-[protein] + acetyl-CoA = N(6)-biotinyl-L-lysyl-[protein] + malonyl-CoA [RHEA:54728]

Pathway: malonyl-CoA biosynthesis (lipid metabolism) in secondary endosymbiont of Heteropsylla cubana.
